Organism: Kitasatospora atroaurantiaca. Proteins placed by automatic annotation (unreviewed entries).

Other members. Genes: FB465_1830 (A0A561EMJ8), FB465_4272 (A0A561EU67)

Pathway: protein glycosylation (protein modification) in Kitasatospora atroaurantiaca.
